# RNA polymerase - Actinokineospora sp. UTMC 2448
KEGG pathway actu03020
Organism: Actinokineospora sp. UTMC 2448 (Prokaryotes > Bacteria > Actinomycetota > Actinokineospora)
The steps and any description are KEGG's general ones. This genome's genes are matched to them by orthology.
Class: Genetic Information Processing > Transcription

## Genes
rpoB (Actkin_05952): DNA-directed RNA polymerase subunit beta [K03043; EC 2.7.7.6]
rpoC (Actkin_05951): DNA-directed RNA polymerase subunit beta' [K03046; EC 2.7.7.6]
rpoA (Actkin_05905): DNA-directed RNA polymerase subunit alpha [K03040; EC 2.7.7.6]
Actkin_02030: DNA-directed RNA polymerase subunit omega [K03060; EC 2.7.7.6]
